Target: Atat1
Organism: Rattus norvegicus (translated from human by orthology)
Evidence: text mining, prediction, high-throughput screens or automatic expansion of pathway diagrams; not curated as such by hand
Identifier: Q6MG11
Protein name: Alpha-tubulin N-acetyltransferase 1

Text-mined or predicted regulation:
1. Transcription factors without a cited paper, each regulates transcription of Atat1: A0A8I5ZMQ8, Ets1, Hnf4a [PAZAR, DoRothEA confidence D]